# Phytohormone action > brassinosteroid > perception and signal transduction

Organism: Eucalyptus grandis
Source: MapMan bin assignment (PLAZA 5.0)

Phytohormone action > brassinosteroid > perception and signal transduction > receptor complex (17):
- LOC104443450 (serine/threonine-protein kinase BSK3)
- LOC104443804 (serine/threonine-protein kinase BSK7)
- LOC104419928 (BRASSINOSTEROID INSENSITIVE 1-associated receptor kinase 1)
- LOC104450799 (somatic embryogenesis receptor kinase 2)
- LOC104433092 (serine/threonine-protein kinase BSK6)
- LOC104449336 (BRI1 kinase inhibitor 1)
- LOC104433006 (serine/threonine-protein kinase BRI1-like 2)
- LOC104450377 (receptor-like protein kinase BRI1-like 3)
- LOC104449063 (receptor-like protein kinase BRI1-like 3)
- LOC104447903 (BRI1 kinase inhibitor 1)
- LOC104426405 (serine/threonine-protein kinase BSK6)
- LOC104441746 (serine/threonine-protein kinase BSK7)
- LOC104444515 (serine/threonine-protein kinase BSK2)
- LOC104448911 (serine/threonine-protein kinase BSK1)
- LOC104453626 (serine/threonine-protein kinase BRI1-like 2)
- LOC104418186 (systemin receptor SR160)
- LOC104453460 (serine/threonine-protein kinase BSK1)

Phytohormone action > brassinosteroid > perception and signal transduction > protein phosphatase (BSU/BSL) (3):
- LOC104421359 (serine/threonine-protein phosphatase BSL3)
- LOC104433946 (serine/threonine-protein phosphatase BSL3)
- LOC104457079 (serine/threonine-protein phosphatase BSL1)

Phytohormone action > brassinosteroid > perception and signal transduction > protein kinase (BIN2) (2):
- LOC104425009 (shaggy-related protein kinase eta)
- LOC104441377 (shaggy-related protein kinase eta)

Phytohormone action > brassinosteroid > perception and signal transduction > transcription factor (BES/BZR) (4):
- LOC104440868 (BES1/BZR1 homolog protein 4)
- LOC104448733 (protein BRASSINAZOLE-RESISTANT 1)
- LOC104450071 (BES1/BZR1 homolog protein 4)
- LOC104456849 (BES1/BZR1 homolog protein 2-like)

Phytohormone action > brassinosteroid > perception and signal transduction > scaffold protein (TTL) (2):
- LOC104424992 (inactive TPR repeat-containing thioredoxin TTL3)
- LOC104451534 (TPR repeat-containing thioredoxin TTL1)

Identifier: 11.3.2
Parent bin: Phytohormone action > brassinosteroid
Child terms with annotated genes: Phytohormone action > brassinosteroid > perception and signal transduction > receptor complex (17); Phytohormone action > brassinosteroid > perception and signal transduction > protein phosphatase (BSU/BSL) (3); Phytohormone action > brassinosteroid > perception and signal transduction > protein kinase (BIN2) (2); Phytohormone action > brassinosteroid > perception and signal transduction > transcription factor (BES/BZR) (4); Phytohormone action > brassinosteroid > perception and signal transduction > scaffold protein (TTL) (2)
